# Cell wall organisation > hemicellulose > heteromannan

Organism: Solanum lycopersicum
Source: MapMan bin assignment (PLAZA 5.0)

Cell wall organisation > hemicellulose > heteromannan > biosynthesis (17):
- LOC101262856 (cellulose synthase-like protein D5)
- LOC101245618 (glucomannan 4-beta-mannosyltransferase 2)
- LOC101254142 (cellulose synthase-like protein D4)
- LOC101247596 (cellulose synthase-like protein D3)
- LOC101266283 (glycosyltransferase 6-like)
- LOC101261246 (protein MANNAN SYNTHESIS-RELATED 1-like)
- LOC101263823 (protein MANNAN SYNTHESIS-RELATED 2)
- LOC101249758 (cellulose synthase-like protein D4)
- LOC101267312 (glucomannan 4-beta-mannosyltransferase 9-like)
- Solyc03g043920.4
- LOC101246437 (glucomannan 4-beta-mannosyltransferase 2-like)
- LOC101243911 (cellulose synthase-like protein D3)
- LOC101253644 (glucomannan 4-beta-mannosyltransferase 9)
- LOC101249747 (cellulose synthase-like protein D3)
- LOC101261522 (cellulose synthase-like protein D1)
- LOC101264271 (glucomannan 4-beta-mannosyltransferase 9)
- LOC101262342 (glucomannan 4-beta-mannosyltransferase 1-like)

Cell wall organisation > hemicellulose > heteromannan > modification and degradation (16):
- LOC101262642 (protein trichome birefringence-like 23)
- LOC101255355 (mannan endo-1,4-beta-mannosidase 6)
- Man4 (mannan endo-1,4-beta-mannosidase)
- LOC138349158 (mannan endo-1,4-beta-mannosidase 5-like)
- LOC101267232 (mannan endo-1,4-beta-mannosidase 7-like)
- LOC101261972 (mannan endo-1,4-beta-mannosidase 6)
- Solyc10g009590.4
- LOC101264677 (mannan endo-1,4-beta-mannosidase 2)
- LOC101265391 (mannan endo-1,4-beta-mannosidase 7)
- LOC101245376 (mannan endo-1,4-beta-mannosidase 2)
- MAN1 (mannan endo-1,4-beta-mannosidase 1)
- MAN3 (mannan endo-1,4-beta-mannosidase 3)
- LOC101254023 (mannan endo-1,4-beta-mannosidase 4-like)
- MAN2 (mannan endo-1,4-beta-mannosidase 2)
- LOC112940464 (uncharacterized LOC112940464)
- Solyc06g150126.1

Identifier: 21.2.3
Parent bin: Cell wall organisation > hemicellulose
Child terms with annotated genes: Cell wall organisation > hemicellulose > heteromannan > biosynthesis (17); Cell wall organisation > hemicellulose > heteromannan > modification and degradation (16)
